Organism: Quatrionicoccus australiensis D9, genome GCF_020510525.1 (Betaproteobacteria); 5 of 12 orthologous groups of one pathway present.

- MenH, 2-succinyl-6-hydroxy-2,4-cyclohexadiene-1-carboxylate synthase (COG0596; EC 4.2.99.20): KI612_RS01095 (WP_226441997.1, 292 aa), KI612_RS01820 (WP_226442131.1, 296 aa), KI612_RS07065 (WP_226443112.1, 262 aa), KI612_RS07460 (WP_226443186.1, 237 aa), KI612_RS11470 (WP_226440220.1, 253 aa), KI612_RS11475 (WP_226440221.1, 284 aa), KI612_RS15070 (WP_226440887.1, 287 aa), KI612_RS15240 (WP_226440917.1, 310 aa), KI612_RS16690 (WP_226441194.1, 281 aa)
- MenE/FadK, O-succinylbenzoic acid-CoA ligase (COG0318; EC 6.2.1.26): KI612_RS00750 (WP_226441922.1, 501 aa), KI612_RS01050 (WP_226441989.1, 546 aa), KI612_RS01890 (WP_226442144.1, 713 aa), KI612_RS03165 (WP_226442389.1, 493 aa), KI612_RS07610 (WP_264180829.1, 350 aa), KI612_RS07620 (WP_226443215.1, 509 aa), KI612_RS11035 (WP_226440138.1, 544 aa), KI612_RS12245 (WP_226440362.1, 545 aa), KI612_RS13135 (WP_226440527.1, 553 aa), KI612_RS15775 (WP_226441019.1, 552 aa), KI612_RS19825 (WP_264180864.1, 163 aa)
- FadM, 1,4-dihydroxy-2-naphthoyl-CoA hydrolase (COG0824; EC 3.1.2.28): KI612_RS08275 (WP_226443336.1, 141 aa), KI612_RS08575 (WP_226443459.1, 136 aa), KI612_RS11840 (WP_226440287.1, 154 aa), KI612_RS17485 (WP_226441339.1, 148 aa), KI612_RS19145 (WP_226441649.1, 140 aa)
- MenA, 1,4-dihydroxy-2-naphthoate polyprenyltransferase (COG1575; EC 2.5.1.74): KI612_RS13550 (WP_226440607.1, 308 aa)
- Add, 6-amino-6-deoxyfutalosine deaminase (COG1816; EC 3.5.4.40): KI612_RS12270 (WP_226440366.1, 343 aa)
Not found in this genome: MenF (COG1169), MenD (COG1165), MenC (COG1441), MenB (COG0447), MqnA (COG1427), MtnN (COG0775), MqnD (COG2107)

Pathway or system: Menaquinone biosynthesis.
